Biotin biosynthesis in Gulbenkiania mobilis

Class: Cofactor biosynthesis. Proteins placed by automatic annotation (unreviewed entries).

Sub-pathway: 7,8-diaminononanoate from 8-amino-7-oxononanoate (SAM route)
Step 1 of 1: adenosylmethionine--8-amino-7-oxononanoate transaminase (EC 2.6.1.62). Genes: bioA (Ga0061063_1923, A0A0K6GYN3)
  (8S)-8-amino-7-oxononanoate + S-adenosyl-L-methionine = S-adenosyl-4-methylsulfanyl-2-oxobutanoate + (7R,8S)-7,8-diammoniononanoate [RHEA:16861]

Sub-pathway: biotin from 7,8-diaminononanoate
Step 1 of 2: dethiobiotin synthase (EC 6.3.3.3). Genes: bioD (Ga0061063_0817, A0A0K6GT85)
  (7R,8S)-7,8-diammoniononanoate + CO2 + ATP = (4R,5S)-dethiobiotin + ADP + phosphate + 3 H(+) [RHEA:15805]
Step 2 of 2: biotin synthase (EC 2.8.1.6). Genes: bioB (Ga0061063_1782, A0A0K6GY63)
  (4R,5S)-dethiobiotin + (sulfur carrier)-SH + 2 reduced [2Fe-2S]-[ferredoxin] + 2 S-adenosyl-L-methionine = (sulfur carrier)-H + biotin + 2 5'-deoxyadenosine + 2 L-methionine + 2 oxidized [2Fe-2S]-[ferredoxin] [RHEA:22060]

Not placed at a step:
Member: malonyl-[acyl-carrier protein] O-methyltransferase (EC 2.1.1.197). Genes: bioC (Ga0061063_1777, A0A0K6GY01)
  malonyl-[ACP] + S-adenosyl-L-methionine = malonyl-[ACP] methyl ester + S-adenosyl-L-homocysteine [RHEA:17105]
Member: 8-amino-7-oxononanoate synthase (EC 2.3.1.47). Genes: bioF (Ga0061063_1781, A0A0K6GYC0)
  6-carboxyhexanoyl-[ACP] + L-alanine + H(+) = (8S)-8-amino-7-oxononanoate + holo-[ACP] + CO2 [RHEA:42288]
Member: pimeloyl-[acyl-carrier protein] methyl ester esterase (EC 3.1.1.85). Genes: bioH (Ga0061063_1778, A0A0K6GXN6)
  6-carboxyhexanoyl-[ACP] methyl ester + H2O = 6-carboxyhexanoyl-[ACP] + methanol + H(+) [RHEA:42700]
